One subsystem of EMBL GEMs Knoellia flava TL1, a genome-scale metabolic model of Knoellia flava TL1: 10 reactions and 10 genes.
The model file names no subsystems; reactions are grouped by the subsystem or pathway that their identifiers have in BiGG, VMH, KEGG or MetaCyc, so a group may be only a fragment of its pathway.

- NADP+ + D-Serine ⇌ 2-Aminomalonate semialdehyde + H+ + NADPH in the cytosol. D-serine dehydrogenase, encoded by WP_035945324.1.
- NADP+ + L-Serine ⇌ 2-Aminomalonate semialdehyde + H+ + NADPH in the cytosol. L-serine dehydrogenase (EC 1.1.1.276), encoded by WP_035945324.1.
- ATP + (R)-Glycerate → D-Glycerate 2-phosphate + ADP + H+ in the cytosol. Glycerate kinase (EC 2.7.1.31), encoded by WP_084100326.1.
- 3-Phospho-D-glycerate + NAD+ → 3-Phosphohydroxypyruvate + H+ + NADH in the cytosol. Phosphoglycerate dehydrogenase (EC 1.1.1.95), encoded by WP_035950969.1 or WP_035950990.1.
- 3-Phosphohydroxypyruvate + L-Glutamate → 2-Oxoglutarate + O-Phospho-L-serine in the cytosol. Phosphoserine transaminase (EC 2.6.1.52), encoded by WP_035949437.1.
- H2O + O-Phospho-L-serine → Phosphate + L-Serine in the cytosol. Phosphoserine phosphatase (L-serine) (EC 3.1.3.3), encoded by WP_052117399.1.
- L-Serine + 5,6,7,8-Tetrahydrofolate ⇌ Glycine + H2O + 5,10-Methylenetetrahydrofolate in the cytosol. Glycine hydroxymethyltransferase, reversible (EC 2.1.2.1), encoded by WP_035950478.1.
- Acetyl-CoA + Glycine ⇌ L-2-Amino-3-oxobutanoate + CoA in the cytosol. Glycine C-acetyltransferase (EC 2.3.1.37), encoded by WP_035949060.1.
- L-Serine → Ammonium + Pyruvate in the cytosol. L-serine deaminase (EC 4.3.1.19), encoded by WP_035947999.1.
- NAD+ + L-Threonine → L-2-Amino-3-oxobutanoate + H+ + NADH in the cytosol. L-threonine dehydrogenase (EC 1.1.1.103), encoded by WP_035949250.1.

Subsystem: Glycine and Serine Metabolism